Organism: Quercus lobata
Source: MapMan bin assignment (PLAZA 5.0)

Genes assigned to this bin (2):
- LOC115986411 (alpha,alpha-trehalose-phosphate synthase [UDP-forming] 1-like)
- LOC115989339 (alpha,alpha-trehalose-phosphate synthase [UDP-forming] 1-like)

MapMan bin: Carbohydrate metabolism > trehalose metabolism > trehalose-6-phosphate synthase
Identifier: 3.3.1
Parent bin: Carbohydrate metabolism > trehalose metabolism
